Organism: Chara braunii
Source: MapMan bin assignment (PLAZA 5.0)

Genes assigned to this bin (2):
- CBR_g23295
- CBR_g8933

MapMan bin: Solute transport > carrier-mediated transport > IT superfamily > DASS family > dicarboxylate:malate antiporter (DIT)
Identifier: 24.2.7.1.2
Parent bin: Solute transport > carrier-mediated transport > IT superfamily > DASS family
